Organism: Prunus persica
Source: PpersicaCyc enzyme list, placed on PMN pathways by enzyme name (computationally predicted pathway/genome database)

Reactions in order:
1. prenyl diphosphate + 3-methylbut-3-en-1-yl diphosphate => geranyl diphosphate + diphosphate (EC 2.5.1.1)
   enzyme: geranyl diphosphate synthase, encoded by Prupe.4G002700, Prupe.4G085300
2. geranyl diphosphate + H2O => (3S)-linalool + diphosphate (EC 4.2.3.25)
   enzyme: (3S)-linalool synthase, encoded by Prupe.4G030300

Genes (3): Prupe.4G002700, Prupe.4G085300, Prupe.4G030300

This is the pathway (3S)-linalool biosynthesis

Identifier: PWY-7141
Synonyms: (S)-linalool biosynthesis; S-(+)-linalool biosynthesis
Pathway class: Aroma Compound Biosynthesis; Linalool Biosynthesis
Linked pathways: prenyl diphosphate -> mevalonate pathway I
Expected taxonomic range: Eukaryota
Expected taxonomic range: Eukaryota
References: PMID 15031409, 17440821, 15668008, 21488169, 11848932, 7864636, 20675444

Summary (from the reference record of this pathway):
General Background Linalool (3,7-dimethyl-1,6-octadien-3-ol), also spelt linaloöl) is an acyclic monoterpene alcohol with a pleasant fragrance associated with a diverse array of plants [PMID 7522061]. It is found in lavender, bergamot, jasmine, basil, rosemary, sage, star-anise, cinnamon, clove, nutmeg, coriander, cardamom, ginger, black pepper and mandarin, and is one of the three terpene compounds principally responsible for Muscat aroma. Linalool is a primary compound in floral scent research. Both enantiomeric forms, (3R)-linalool and (3S)-linalool, occur in nature. Linalool is involved as an attractant in plant interactions with pollinators, herbivores and parasitoids. It has also been shown to be induced by artificial wounding and by jasmonic acid [PMID 17440821]. The de novo synthesis of linalool has been demonstrated in floral tissues [PMID 17440821], barks and roots. Junipers, dicots and monocots emit linalool along with other monoterpenoids. Even though fungi typically do not produce monoterpenes, the de novo synthesis of linalool was demonstrate in some fungi, including the wine yeast strain, Saccharomyces cerevisiae M522, in the absence of grape derived precursors [PMID 15668008]. Recently, it has been demonstrated that linalool is a potent precursor for an advanced biofuel. It can be chemically converted to 1-methyl-cyclopent-2-enol and isobutylene. Dehydration of the alcohol gives rise to methylcyclopentadiene dimers which can be converted into a high density fuel [PMID 21488169]. About this Pathway This pathway naturally occurs in the plant Clarkia breweri, which produces a variety of terpenoids, with (3S)-linalool being a predominant one. GPP synthase (GPPS) catalyzes the synthesis of the C10 monoterpene geranyl diphosphate (GPP) from the C5 compounds isopentenyl diphosphate and dimethylallyl diphosphate [PMID 11848932]. A cDNA encoding the small subunit of the enzyme was isolated from Clarkia breweri and shown to have 45% amino acid sequence identity to the Mentha x piperita GPPS small subunit (GPPS.SSU) [PMID 15031409]. When the Clarkia breweri small subunit was coexpressed with the large subunit of GPPS from Mentha x piperita, it demonstrated geranyl diphosphate synthase activity in vitro [PMID 15031409]. The gene encoding the large subunit of the enzyme has not yet been isolated from Clarkia breweri. (3S)-linalool is produced in a single step from geranylpyrophosphate (GPP) by the monomeric enzyme EC 4.2.3.25, S-linalool synthase (LIS) [PMID 7864636]. LIS activity is detected only in floral tissues of the plant. The pathway was engineered in Saccharomyces cerevisiae to promote the production of (3S)-linalool for commercial purposes. The HMG genes were mutated in Saccharomyces cerevisiae to increase flux through the mevalonate pathway, giving rise to a higher yield of the precursor geranyl diphosphate. The Clarkia breweri Lis gene was simultaneously introduced to produce (S)-linalool synthase which led to enhanced synthesis of (3S)-linalool in yeast [PMID 20675444].
